Retinol metabolism in Leptocoma aspasia

Class: Cofactor metabolism. Proteins placed by automatic annotation (unreviewed entries).

Member: NADP-retinol dehydrogenase (EC 1.1.1.300). Genes: Rdh10 (LEPASP_R04114, A0A7L0V247)
  all-trans-retinol + NADP(+) = all-trans-retinal + NADPH + H(+) [RHEA:25033]
